Pyrimidine biosynthesis in Heyndrickxia coagulans DSM 1 ATCC 7050

Genome GCF_000832905.1 (Bacilli); 9 of 10 orthologous groups present.

- PyrB, Asparta (COG0540; Hte carbamoyltransferase, catalytic subunit): BF29_RS00415 (WP_029142299.1, 300 aa)
- AllB, Dihydroorotase (COG0044; EC 3.5.2.3): BF29_RS00420 (WP_029713814.1, 442 aa)
  (S)-dihydroorotate + H2O = N-carbamoyl-L-aspartate + H(+)
- PyrD, Dihydroorotate dehydrogenase (COG0167; EC 1.3.5.2): BF29_RS00440 (WP_013859004.1, 324 aa)
  (S)-dihydroorotate + a quinone = orotate + a quinol
- PyrE, Orotate phosphoribosyltransferase (COG0461; EC 2.4.2.10): BF29_RS00450 (WP_029142293.1, 211 aa)
  orotidine 5'-phosphate + diphosphate = orotate + 5-phospho-alpha-D-ribose 1-diphosphate
- PyrF, Orotidine-5'-phosphate decarboxylase (COG0284; EC 4.1.1.23): BF29_RS00445 (WP_029142294.1, 235 aa)
  orotidine 5'-phosphate + H(+) = UMP + CO2
- Adk, Adenylate kinase (COG0563; EC 2.7.4.3): BF29_RS11860 (WP_013858099.1, 216 aa)
  AMP + ATP = 2 ADP
- PyrH, Uridylate kinase (COG0528; EC 2.7.4.22): BF29_RS00980 (WP_013859120.1, 241 aa)
  UMP + ATP = UDP + ADP
- Ndk, Nucleoside diphosphate kinase (COG0105; EC 2.7.4.6): BF29_RS03060 (WP_019720948.1, 148 aa)
  (1) a ribonucleoside 5'-diphosphate + ATP = a ribonucleoside 5'-triphosphate + ADP. (2) a 2'-deoxyribonucleoside 5'-diphosphate + ATP = a 2'-deoxyribonucleoside 5'-triphosphate + ADP
- PyrG, CTP synthase (UTP-ammonia lyase) (COG0504; EC 6.3.4.2): BF29_RS10205 (WP_017554527.1, 533 aa)
  UTP + L-glutamine + ATP + H2O = CTP + L-glutamate + ADP + phosphate + 2 H(+)
Not found in this genome: PyrC (COG0418)
